Alpha-ribazole biosynthesis in Desulfitobacterium chlororespirans DSM 11544

Class: Nucleoside biosynthesis. Proteins placed by automatic annotation (unreviewed entries).

Sub-pathway: alpha-ribazole from 5,6-dimethylbenzimidazole
Step 1 of 2: nicotinate-nucleotide--dimethylbenzimidazole phosphoribosyltransferase (EC 2.4.2.21). Genes: cobT (SAMN02745215_04313, A0A1M7UPV9)
  5,6-dimethylbenzimidazole + nicotinate beta-D-ribonucleotide = alpha-ribazole 5'-phosphate + nicotinate + H(+) [RHEA:11196]
